A KEGG organism pathway
Organism: Mycolicibacterium wolinskyi str. Jessa 2025
Genes are placed on KEGG's reference pathway by orthology. The organism may not use every step.
Only part of this genome's gene assignments is listed here.

Reaction sequence 1 (genes listed for only part of it)
1) Ammonia => L-Glutamine. Reaction R00253.
2) L-Glutamine => Carbamoyl phosphate. 2 ATP + L-Glutamine + HCO3- + H2O <=> 2 ADP + Orthophosphate + L-Glutamate + Carbamoyl phosphate (R00575, EC 6.3.5.5). Catalysed by carbamoyl-phosphate synthase large subunit: carB (ACOI2T_19865); carbamoyl-phosphate synthase small subunit: carA (ACOI2T_19870).
3) Carbamoyl phosphate => L-Citrulline. Carbamoyl phosphate + L-Ornithine <=> Orthophosphate + L-Citrulline (R01398, EC 2.1.3.3). Catalysed by ornithine carbamoyltransferase: argF (ACOI2T_15415).
4) L-Citrulline => N-(L-Arginino)succinate. Reaction R01954.
5) N-(L-Arginino)succinate => L-Arginine. N-(L-Arginino)succinate <=> Fumarate + L-Arginine (R01086, EC 4.3.2.1). Catalysed by argininosuccinate lyase: argH (ACOI2T_15430).
6) L-Arginine => CO2 + Ammonia. L-Arginine + 2 H2O <=> L-Ornithine + CO2 + 2 Ammonia (R13308, EC 3.5.3.27). Catalysed by arginine dihydrolase: ddaH (ACOI2T_29535).

Further reactions
* N-Acetyl-L-glutamate => N-Acetyl-L-glutamate 5-phosphate. ATP + N-Acetyl-L-glutamate <=> ADP + N-Acetyl-L-glutamate 5-phosphate (R02649, EC 2.7.2.8). Catalysed by acetylglutamate kinase: argB (ACOI2T_15405).
* N-Acetyl-L-glutamate 5-phosphate => N-Acetyl-L-glutamate 5-semialdehyde. N-Acetyl-L-glutamate 5-semialdehyde + Orthophosphate + NADP+ <=> N-Acetyl-L-glutamate 5-phosphate + NADPH + H+ (R03443, EC 1.2.1.38). Catalysed by N-acetyl-gamma-glutamyl-phosphate reductase: argC (ACOI2T_15395).
* L-Glutamate <=> Ammonia. L-Glutamate + NADP+ + H2O <=> 2-Oxoglutarate + Ammonia + NADPH + H+ (R00248, EC 1.4.1.4). Catalysed by glutamate dehydrogenase (NADP+): gdhA (ACOI2T_07170).
* L-Glutamine => Ammonia. L-Glutamine + H2O <=> L-Glutamate + Ammonia (R00256, EC 3.5.1.2, 6.3.5.5). Catalysed by glutaminase: glsA (ACOI2T_15155); carbamoyl-phosphate synthase large subunit: carB; carbamoyl-phosphate synthase small subunit: carA.

Name of this pathway: Arginine biosynthesis - Mycolicibacterium wolinskyi str. Jessa 2025
KEGG pathway mwj00220
Class: Metabolism > Amino acid metabolism

Modules complete in this genome
* Ornithine-ammonia cycle (M00978)
